Organism: Hydrococcus rivularis NIES-593. Proteins placed by automatic annotation (unreviewed entries).

Sub-pathway: CO(2) and NH(3) from urea (urease route)
Step 1 of 1: urease (EC 3.5.1.5). Genes: ureA (NIES593_21690, A0A1U7H850), ureB (NIES593_18000, A0A1U7HAF6), ureC (NIES593_10780, A0A1U7HHB6)
  urea + 2 H2O + H(+) = hydrogencarbonate + 2 NH4(+) [RHEA:20557]

Pathway: urea degradation (nitrogen metabolism) in Hydrococcus rivularis NIES-593.
